Butanoate metabolism - Roseinatronobacter bogoriensis subsp. barguzinensis
KEGG pathway rbg00650
Organism: Roseinatronobacter bogoriensis subsp. barguzinensis (Prokaryotes > Bacteria > Alphaproteobacteria > Roseinatronobacter)
Derived from the reference map by orthology, which does not show that the pathway is active here.
Class: Metabolism > Carbohydrate metabolism

Ketone body biosynthesis, acetyl-CoA => acetoacetate/3-hydroxybutyrate/acetone (module M00088, partly present):
Step 1: Acetyl-CoA <=> Acetoacetyl-CoA. 2 Acetyl-CoA <=> CoA + Acetoacetyl-CoA (R00238, EC 2.3.1.9). Catalysed by acetyl-CoA C-acetyltransferase: BG454_16030, BG454_16335, BG454_08615, BG454_17670, BG454_14570, BG454_11175.
Step 2: Acetoacetyl-CoA + Acetyl-CoA => (S)-3-Hydroxy-3-methylglutaryl-CoA. Reaction R01978. No gene is listed for this step.
Step 3: (S)-3-Hydroxy-3-methylglutaryl-CoA => Acetoacetate + Acetyl-CoA. (S)-3-Hydroxy-3-methylglutaryl-CoA <=> Acetyl-CoA + Acetoacetate (R01360, EC 4.1.3.4). Catalysed by hydroxymethylglutaryl-CoA lyase: BG454_02275, BG454_11380.
Step 4: Acetoacetate <=> (R)-3-Hydroxybutanoate. (R)-3-Hydroxybutanoate + NAD+ <=> Acetoacetate + NADH + H+ (R01361, EC 1.1.1.30). Catalysed by 3-hydroxybutyrate dehydrogenase: BG454_10285.
Step 5: From the product of step 3: Acetoacetate => Acetone. Reaction R01366. No gene is listed for this step.

Further reactions:
Succinate semialdehyde => Succinate. Succinate semialdehyde + NAD+ + H2O <=> Succinate + NADH + H+ (R00713, EC 1.2.1.16). Catalysed by succinate-semialdehyde dehydrogenase / glutarate-semialdehyde dehydrogenase: gabD (BG454_14680), BG454_02545.
Succinate semialdehyde => Succinate. Succinate semialdehyde + NADP+ + H2O <=> Succinate + NADPH + H+ (R00714, EC 1.2.1.16, 1.2.1.79). Catalysed by succinate-semialdehyde dehydrogenase / glutarate-semialdehyde dehydrogenase: gabD, BG454_02545.
Acetoacetate <=> Acetoacetyl-CoA. Succinyl-CoA + Acetoacetate <=> Succinate + Acetoacetyl-CoA (R00410, EC 2.8.3.5). Catalysed by 3-oxoacid CoA-transferase subunit A: BG454_14120; 3-oxoacid CoA-transferase subunit B: BG454_14125.
Succinate <=> Fumarate. Quinone + Succinate <=> Hydroquinone + Fumarate (R02164, EC 1.3.5.1). Catalysed by succinate dehydrogenase flavoprotein subunit: BG454_13685; succinate dehydrogenase iron-sulfur subunit: BG454_13695; succinate dehydrogenase cytochrome b subunit: sdhC (BG454_13675); succinate dehydrogenase membrane anchor subunit: sdhD (BG454_13680); succinate dehydrogenase flavoprotein subunit: BG454_16660; succinate dehydrogenase iron-sulfur subunit: BG454_16645; succinate dehydrogenase subunit C: BG454_16650; succinate dehydrogenase subunit D: sdhC (BG454_16655).
(R)-Malate <=> Pyruvate. (R)-Malate + NAD+ <=> Pyruvate + CO2 + NADH + H+ (R00215, EC 1.1.1.83). Catalysed by tartrate dehydrogenase/decarboxylase / D-malate dehydrogenase: BG454_18115.
Pyruvate => (S)-2-Acetolactate. (S)-2-Acetolactate + CO2 <=> 2 Pyruvate (R00226, EC 2.2.1.6). Catalysed by acetolactate synthase I/II/III large subunit: BG454_07630, BG454_04170, BG454_06110, BG454_02290; acetolactate synthase I/III small subunit: BG454_04165.
Diacetyl => (S)-Acetoin. Diacetyl + NADH + H+ <=> (S)-Acetoin + NAD+ (R09078, EC 1.1.1.304). Catalysed by meso-butanediol dehydrogenase / (S,S)-butanediol dehydrogenase / diacetyl reductase: BG454_16055.
(S)-Acetoin <=> (S,S)-Butane-2,3-diol. (S,S)-Butane-2,3-diol + NAD+ <=> (S)-Acetoin + NADH + H+ (R03707, EC 1.1.1.76). Catalysed by meso-butanediol dehydrogenase / (S,S)-butanediol dehydrogenase / diacetyl reductase: BG454_16055.
Crotonoyl-CoA <=> (S)-3-Hydroxybutanoyl-CoA. (S)-3-Hydroxybutanoyl-CoA <=> Crotonoyl-CoA + H2O (R03026, EC 4.2.1.150, 4.2.1.17). Catalysed by short-chain-enoyl-CoA hydratase: BG454_18665; 3-hydroxyacyl-CoA dehydrogenase / enoyl-CoA hydratase / 3-hydroxybutyryl-CoA epimerase: BG454_08610, BG454_14565.
(S)-3-Hydroxybutanoyl-CoA <=> Acetoacetyl-CoA. (S)-3-Hydroxybutanoyl-CoA + NAD+ <=> Acetoacetyl-CoA + NADH + H+ (R01975, EC 1.1.1.35). Catalysed by 3-hydroxyacyl-CoA dehydrogenase / enoyl-CoA hydratase / 3-hydroxybutyryl-CoA epimerase: BG454_08610, BG454_14565; 3-hydroxyacyl-CoA dehydrogenase: BG454_02850.
(S)-3-Hydroxybutanoyl-CoA <=> Acetoacetyl-CoA. (S)-3-Hydroxybutanoyl-CoA + NADP+ <=> Acetoacetyl-CoA + NADPH + H+ (R01976, EC 1.1.1.157). Catalysed by 3-hydroxybutyryl-CoA dehydrogenase: BG454_14280.
(S)-3-Hydroxybutanoyl-CoA <=> (R)-3-Hydroxybutanoyl-CoA (R03276, EC 5.1.2.3). Catalysed by 3-hydroxyacyl-CoA dehydrogenase / enoyl-CoA hydratase / 3-hydroxybutyryl-CoA epimerase: BG454_08610, BG454_14565.
(R)-3-Hydroxybutanoyl-CoA <=> Acetoacetyl-CoA. (R)-3-Hydroxybutanoyl-CoA + NADP+ <=> Acetoacetyl-CoA + NADPH + H+ (R01977, EC 1.1.1.36). Catalysed by acetoacetyl-CoA reductase: BG454_17675.
(R)-3-Hydroxybutanoyl-CoA <=> Crotonoyl-CoA. (R)-3-Hydroxybutanoyl-CoA <=> Crotonoyl-CoA + H2O (R03027, EC 4.2.1.55). Catalysed by 3-hydroxybutyryl-CoA dehydratase: BG454_15810.
(R)-3-Hydroxybutanoyl-CoA <=> Poly-beta-hydroxybutyrate. n (R)-3-Hydroxybutanoyl-CoA <=> Poly-beta-hydroxybutyrate + n CoA (R04254, EC 2.3.1.304). Catalysed by poly[(R)-3-hydroxyalkanoate] polymerase subunit PhaC: BG454_05905, BG454_14710.
Poly-beta-hydroxybutyrate <=> (R)-3-((R)-3-Hydroxybutanoyloxy)butanoate. Poly-beta-hydroxybutyrate + H2O <=> Poly[(R)-3-hydroxybutanoate]x + (R)-3-((R)-3-Hydroxybutanoyloxy)butanoate (R05118, EC 3.1.1.75). Catalysed by poly(3-hydroxybutyrate) depolymerase: BG454_14705.
meso-2,3-Butanediol <=> (R)-Acetoin. meso-2,3-Butanediol + NAD+ <=> (R)-Acetoin + NADH + H+ (R10505, EC 1.1.1.-). Catalysed by meso-butanediol dehydrogenase / (S,S)-butanediol dehydrogenase / diacetyl reductase: BG454_16055.
